Guanine degradation in Azoarcus olearius

Class: Purine metabolism. Proteins placed by automatic annotation (unreviewed entries).

Sub-pathway: xanthine from guanine
Step 1 of 1: guanine deaminase (EC 3.5.4.3). Genes: guaD (azo2223, A1K7N5)
  guanine + H2O + H(+) = xanthine + NH4(+) [RHEA:14665]
